L-tryptophan biosynthesis in Petrotoga halophila DSM 16923

Class: Amino-acid biosynthesis. Proteins placed by automatic annotation (unreviewed entries).

Sub-pathway: L-tryptophan from chorismate
Step 3 of 5: phosphoribosylanthranilate isomerase (EC 5.3.1.24). Genes: AA81_12865 (A0A2S5E959), trpF (AA81_08085, A0A2S5EGM7)
  N-(5-phospho-beta-D-ribosyl)anthranilate = 1-(2-carboxyphenylamino)-1-deoxy-D-ribulose 5-phosphate [RHEA:21540]
Step 4 of 5: indole-3-glycerol-phosphate synthase (EC 4.1.1.48). Genes: trpC (AA81_12860, A0A2S5E9A0), trpC (AA81_08090, A0A2S5EGW8)
  1-(2-carboxyphenylamino)-1-deoxy-D-ribulose 5-phosphate + H(+) = (1S,2R)-1-C-(indol-3-yl)glycerol 3-phosphate + CO2 + H2O [RHEA:23476]
Step 5 of 5: tryptophan synthase (EC 4.2.1.20). Genes: AA81_12850 (A0A2S5E9E7), trpA (AA81_08075, A0A2S5EGP1), trpB (AA81_08080, A0A2S5EGV3)
  (1S,2R)-1-C-(indol-3-yl)glycerol 3-phosphate + L-serine = D-glyceraldehyde 3-phosphate + L-tryptophan + H2O [RHEA:10532]
